D-ribose degradation in Ancylostoma duodenale

Class: Carbohydrate metabolism. Proteins placed by automatic annotation (unreviewed entries).

Sub-pathway: D-ribose 5-phosphate from beta-D-ribopyranose
Step 2 of 2: ribokinase (EC 2.7.1.15). Genes: ANCDUO_05693 (A0A0C2GRT6), ANCDUO_06396 (A0A0C2GW85)
  D-ribose + ATP = D-ribose 5-phosphate + ADP + H(+) [RHEA:13697]
